L-threonine degradation via propanoate pathway in Sporolactobacillus shoreae

Class: Amino-acid degradation. Proteins placed by automatic annotation (unreviewed entries).

Sub-pathway: propanoate from L-threonine
Step 1 of 4: threonine ammonia-lyase (EC 4.3.1.19). Genes: ilvA (E4665_11125, A0A4Z0GP78)
  L-threonine = 2-oxobutanoate + NH4(+) [RHEA:22108]
